A KEGG organism pathway
Organism: Avibacterium paragallinarum (Prokaryotes > Bacteria > other Gammaproteobacteria > Avibacterium)
Derived from the reference map by orthology, which does not show that the pathway is active here.

Genes:
* secY (EIA51_00645): preprotein translocase subunit SecY [K03076]
* secE (EIA51_10865): preprotein translocase subunit SecE [K03073]
* secG (EIA51_05110): preprotein translocase subunit SecG [K03075]
* secD (EIA51_04765): protein translocase subunit SecD [K03072]
* secF (EIA51_04760): protein translocase subunit SecF [K03074]
* yajC (EIA51_04770): preprotein translocase subunit YajC [K03210]
* yidC (EIA51_01650): membrane protein insertase YidC [K03217]
* secA (EIA51_02595): preprotein translocase subunit SecA [K03070; EC 7.4.2.8]
* secB (EIA51_10385): protein-export chaperone SecB [K03071]
* EIA51_09840: signal recognition particle protein [K03106; EC 3.6.5.4]
* ffs (EIA51_06550): signal recognition particle sRNA small type [K01983]
* ftsY (EIA51_01870): signal recognition particle-docking protein FtsY [K03110]
* tatA (EIA51_02770): Sec-independent protein translocase subunit TatA [K03116]
* tatB (EIA51_02765): Sec-independent protein translocase subunit TatB [K03117]
* tatC (EIA51_02760): twin-arginine translocase subunit TatC [K03118]
* EIA51_09045: signal peptidase I [K03100; EC 3.4.21.89]
* EIA51_01995: lipoprotein signal peptidase [K03101; EC 3.4.23.36]

This pathway is Protein export - Avibacterium paragallinarum.
KEGG pathway apag03060
Class: Genetic Information Processing > Folding, sorting and degradation
